A KEGG organism pathway
Organism: Myotis myotis (greater mouse-eared bat) (Eukaryotes > Animals > Mammals > Chiroptera)
The steps and any description are KEGG's general ones. This genome's genes are matched to them by orthology.

## Reaction sequence 1 (genes listed for only part of it)
1. D-Glucose 1-phosphate => UDP-glucose. UTP + D-Glucose 1-phosphate <=> Diphosphate + UDP-glucose (R00289, EC 2.7.7.9). Catalysed by UTP--glucose-1-phosphate uridylyltransferase: UGP2 (118668945).
2. UDP-glucose => Amylose. UDP-glucose + Amylose <=> UDP + Amylose (R00292, EC 2.4.1.11). Catalysed by glycogen synthase: GYS2 (118651519), GYS1 (118655404); glycogenin: GYG2 (118657317), GYG1 (118675966), 118676549.
3. From the substrate of step 1: D-Glucose 1-phosphate => ADP-glucose. Reaction R00948. No gene is listed for this step.
4. ADP-glucose => Amylose. Reaction R02421. No gene is listed for this step.
5. Amylose <=> Starch (R02110, EC 2.4.1.18). Catalysed by 1,4-alpha-glucan branching enzyme: GBE1 (118677728).

## Reaction sequence 2
1. Starch => D-Glucose 1-phosphate. Starch + Orthophosphate <=> Amylose + D-Glucose 1-phosphate (R02111, EC 2.4.1.1). Catalysed by glycogen phosphorylase: PYGL (118655134), PYGB (118662594), PYGM (118665350); glycogen debranching enzyme: AGL (118672977).
2. D-Glucose 1-phosphate <=> D-Glucose 6-phosphate (R08639, EC 5.4.2.2). Catalysed by phosphoglucomutase: PGM1 (118676165).

## Further reactions
D-Glucose => D-Glucose 6-phosphate. ATP + D-Glucose <=> ADP + D-Glucose 6-phosphate (R00299, EC 2.7.1.1, 2.7.1.2). Catalysed by hexokinase: HK3 (118658712), HK2 (118668817), HK1 (118670089), HKDC1 (118670090); glucokinase: GCK (118665862).
D-Glucose 6-phosphate => D-Glucose. D-Glucose 6-phosphate + H2O <=> D-Glucose + Orthophosphate (R00303, EC 3.1.3.9). Catalysed by glucose-6-phosphatase: G6PC2 (118662103), G6PC3 (118671425), G6PC1 (118671469).
alpha,alpha-Trehalose => D-Glucose. alpha,alpha-Trehalose + H2O <=> 2 D-Glucose (R00010, EC 3.2.1.28). Catalysed by alpha,alpha-trehalase: TREH (118664222).
D-Glucose 6-phosphate <=> D-Fructose 6-phosphate (R00771, EC 5.3.1.9). Catalysed by glucose-6-phosphate isomerase: GPI (118674336).
D-Glucose 1-phosphate => alpha-D-Glucose 1,6-bisphosphate. 3-Phospho-D-glyceroyl phosphate + D-Glucose 1-phosphate <=> 3-Phospho-D-glycerate + alpha-D-Glucose 1,6-bisphosphate (R01660, EC 2.7.1.106). Catalysed by glucose-1,6-bisphosphate synthase: PGM2L1 (118664646).
Cellobiose => D-Glucose. Cellobiose + H2O <=> 2 D-Glucose (R00306, EC 3.2.1.21). Catalysed by beta-glucosidase: 118650498.
Cellodextrin => Cellobiose + D-Glucose. Cellodextrin + (n-2) H2O <=> (n-2) D-Glucose + Cellobiose (R02887, EC 3.2.1.21). Catalysed by beta-glucosidase: 118650498.
Starch => D-Glucose. Starch + H2O <=> D-Glucose + Starch (R01790, EC 3.2.1.3). Catalysed by maltase-glucoamylase: MGAM (118666328), MGAM2 (118666609).
Starch <=> Dextrin + Maltose (R02112, EC 3.2.1.1). Catalysed by alpha-amylase: 118672854.
Maltose => D-Glucose. Maltose + H2O <=> 2 D-Glucose (R00028, EC 3.2.1.20). Catalysed by alpha-glucosidase: 118651782; maltase-glucoamylase: MGAM, MGAM2; lysosomal alpha-glucosidase: GAA (118672068); neutral alpha-glucosidase C: GANC (118650272).
Dextrin => D-Glucose. Dextrin + H2O <=> D-Glucose + Dextrin (R01791, EC 3.2.1.10, 3.2.1.3). Catalysed by sucrase-isomaltase: SI (118676712); maltase-glucoamylase: MGAM, MGAM2.
Maltodextrin => Maltose. Maltodextrin + H2O <=> Maltose (R11262, EC 3.2.1.1). Catalysed by alpha-amylase: 118672854.
UDP-glucose => D-Glucose 1-phosphate. UDP-glucose + H2O <=> UMP + D-Glucose 1-phosphate (R00287, EC 3.6.1.9). Catalysed by ectonucleotide pyrophosphatase/phosphodiesterase family member 1/3: ENPP3 (118660164), ENPP1 (118660198).
Sucrose => D-Glucose + D-Fructose. Sucrose + H2O <=> D-Fructose + D-Glucose (R00801, EC 3.2.1.10, 3.2.1.20, 3.2.1.48). Catalysed by alpha-glucosidase: 118651782; sucrase-isomaltase: SI; maltase-glucoamylase: MGAM, MGAM2; lysosomal alpha-glucosidase: GAA; neutral alpha-glucosidase C: GANC.
D-Fructose => D-Fructose 6-phosphate. ATP + D-Fructose <=> ADP + D-Fructose 6-phosphate (R00760, EC 2.7.1.1). Catalysed by hexokinase: HK3, HK2, HK1, HKDC1.
Isomaltose => D-Glucose. Isomaltose + H2O <=> alpha-D-Glucose + D-Glucose (R01718, EC 3.2.1.10). Catalysed by sucrase-isomaltase: SI.
beta-D-Glucoside => D-Glucose. beta-D-Glucoside + H2O <=> D-Glucose + ROH (R03527, EC 3.2.1.21). Catalysed by beta-glucosidase: 118650498.

## Other genes on the map
PGM2 (118667557): phosphoglucomutase-2 isoform X1 [K15779; EC 5.4.2.2, 5.4.2.7]

## Compounds on the reference map, across all species
UDP-glucose; D-Glucose; D-Fructose 6-phosphate; Sucrose; D-Glucose 6-phosphate; D-Fructose; D-Glucose 1-phosphate; Cellobiose; Maltose; Isomaltose; Starch; Dextran; GDP-glucose; ADP-glucose; CDP-glucose; beta-D-Glucose 1-phosphate; alpha,alpha'-Trehalose 6-phosphate; Amylose; Dextrin; Cellulose; beta-D-Glucoside; 1,3-beta-D-Glucan; Cyclomaltodextrin; alpha,alpha-Trehalose; alpha-D-Glucose 1,6-bisphosphate; Levanbiose; Cellodextrin; Maltodextrin; Sucrose 6'-phosphate; Maltose 6'-phosphate; (2,1-beta-D-Fructosyl)n; 6-Phospho-beta-D-glucosyl-(1,4)-D-glucose; 3-Ketosucrose; Levan; 1-alpha-D-[(1->4)-alpha-D-Glucosyl](n-1)-alpha-D-glucopyranoside; Sucrose 6-phosphate; alpha-Maltose 1-phosphate

Name of this pathway: Starch and sucrose metabolism - Myotis myotis (greater mouse-eared bat)
KEGG pathway mmyo00500
Class: Metabolism > Carbohydrate metabolism

## Modules complete in this genome
Glycogen degradation, glycogen => glucose-6P (M00855)
Glycogen biosynthesis, glucose-1P => glycogen/starch (M00854)

## Related pathways
Glycolysis / Gluconeogenesis; Amino sugar and nucleotide sugar metabolism
